Pyrimidine metabolism - Neobacillus cucumis
KEGG pathway ncm00240
Organism: Neobacillus cucumis (Prokaryotes > Bacteria > Bacilli > Neobacillus)
Genes are placed on KEGG's reference pathway by orthology. The organism may not use every step.
Only part of this genome's gene assignments is listed here.
Class: Metabolism > Nucleotide metabolism

[Pyrimidine degradation, uracil => beta-alanine, thymine => 3-aminoisobutanoate (module M00046, complete in this genome)]
1) Uracil <=> 5,6-Dihydrouracil. 5,6-Dihydrouracil + NAD+ <=> Uracil + NADH + H+ (R00977, EC 1.3.1.1). Catalysed by dihydropyrimidine dehydrogenase (NAD+) subunit PreT: QNK12_17380; dihydropyrimidine dehydrogenase (NAD+) subunit PreA: preA (QNK12_17375).
2) 5,6-Dihydrouracil <=> 3-Ureidopropionate. 5,6-Dihydrouracil + H2O <=> 3-Ureidopropionate (R02269, EC 3.5.2.2). Catalysed by dihydropyrimidinase: QNK12_15495, hydA (QNK12_17370).
3) 3-Ureidopropionate => beta-Alanine. 3-Ureidopropionate + H2O <=> beta-Alanine + CO2 + Ammonia (R00905, EC 3.5.1.6). Catalysed by beta-ureidopropionase / N-carbamoyl-L-amino-acid hydrolase: QNK12_02050, QNK12_07660, QNK12_30975.
4) New starting compound: Thymine <=> (R)-5,6-Dihydrothymine. (R)-5,6-Dihydrothymine + NAD+ <=> Thymine + NADH + H+ (R11026, EC 1.3.1.1). Catalysed by dihydropyrimidine dehydrogenase (NAD+) subunit PreT: QNK12_17380; dihydropyrimidine dehydrogenase (NAD+) subunit PreA: preA.
5) (R)-5,6-Dihydrothymine <=> (R)-3-Ureidoisobutyrate. (R)-5,6-Dihydrothymine + H2O <=> (R)-3-Ureidoisobutyrate (R03055, EC 3.5.2.2). Catalysed by dihydropyrimidinase: QNK12_15495, hydA.
6) (R)-3-Ureidoisobutyrate => (R)-3-Amino-2-methylpropanoate. (R)-3-Ureidoisobutyrate + H2O <=> (R)-3-Amino-2-methylpropanoate + CO2 + Ammonia (R04666, EC 3.5.1.6). Catalysed by beta-ureidopropionase / N-carbamoyl-L-amino-acid hydrolase: QNK12_02050, QNK12_07660, QNK12_30975.

[Pyrimidine deoxyribonucleotide biosynthesis, UDP => dTTP (module M00938, complete in this genome)]
1) UDP => dUDP. dUDP + Thioredoxin disulfide + H2O <=> Thioredoxin + UDP (R02018, EC 1.17.4.1). Catalysed by ribonucleoside-diphosphate reductase alpha chain: QNK12_02025; ribonucleoside-diphosphate reductase beta chain: QNK12_02035, QNK12_11935.
2) dUDP <=> dUTP. ATP + dUDP <=> ADP + dUTP (R02331, EC 2.7.4.6). Catalysed by nucleoside-diphosphate kinase: ndk (QNK12_21995).
3) dUTP => dUMP. dUTP + H2O <=> dUMP + Diphosphate (R02100, EC 3.6.1.23). Catalysed by dUTP diphosphatase: dut (QNK12_24130).
4) dUMP => dTMP. dUMP + 5,10-Methylenetetrahydrofolate <=> Dihydrofolate + dTMP (R02101, EC 2.1.1.45). Catalysed by thymidylate synthase: QNK12_21450.
5) dTMP => dTDP. ATP + dTMP <=> ADP + dTDP (R02094, EC 2.7.4.9). Catalysed by dTMP kinase: tmk (QNK12_00180).
6) dTDP <=> dTTP. ATP + dTDP <=> ADP + dTTP (R02093, EC 2.7.4.6). Catalysed by nucleoside-diphosphate kinase: ndk.

[Pyrimidine ribonucleotide biosynthesis, UMP => UDP/UTP,CDP/CTP (module M00052, complete in this genome)]
1) UMP <=> UDP. ATP + UMP <=> ADP + UDP (R00158, EC 2.7.4.22). Catalysed by uridylate kinase: pyrH (QNK12_09065).
2) UDP <=> UTP. ATP + UDP <=> ADP + UTP (R00156, EC 2.7.4.6). Catalysed by nucleoside-diphosphate kinase: ndk.
3) UTP => CTP. ATP + UTP + Ammonia <=> ADP + Orthophosphate + CTP (R00571, EC 6.3.4.2). Catalysed by CTP synthase: QNK12_30380. Alternatively: ATP + UTP + L-Glutamine + H2O <=> ADP + Orthophosphate + CTP + L-Glutamate (R00573, EC 6.3.4.2). Catalysed by CTP synthase: QNK12_30380.
4) CTP <=> CDP. ATP + CDP <=> ADP + CTP (R00570, EC 2.7.4.6). Catalysed by nucleoside-diphosphate kinase: ndk.

[Deoxyribonucleotide biosynthesis, ADP/GDP/CDP/UDP => dATP/dGTP/dCTP/dUTP (module M00053, complete in this genome)]
1) ADP => dADP. dADP + Thioredoxin disulfide + H2O <=> Thioredoxin + ADP (R02017, EC 1.17.4.1). Catalysed by ribonucleoside-diphosphate reductase alpha chain: QNK12_02025; ribonucleoside-diphosphate reductase beta chain: QNK12_02035, QNK12_11935.
2) dADP => dATP. ATP + dADP <=> ADP + dATP (R01137, EC 2.7.4.6). Catalysed by nucleoside-diphosphate kinase: ndk.
3) New starting compound: GDP => dGDP. dGDP + Thioredoxin disulfide + H2O <=> GDP + Thioredoxin (R02019, EC 1.17.4.1). Catalysed by ribonucleoside-diphosphate reductase alpha chain: QNK12_02025; ribonucleoside-diphosphate reductase beta chain: QNK12_02035, QNK12_11935.
4) dGDP => dGTP. ATP + dGDP <=> ADP + dGTP (R01857, EC 2.7.4.6). Catalysed by nucleoside-diphosphate kinase: ndk.
5) New starting compound: CDP => dCDP. dCDP + Thioredoxin disulfide + H2O <=> Thioredoxin + CDP (R02024, EC 1.17.4.1). Catalysed by ribonucleoside-diphosphate reductase alpha chain: QNK12_02025; ribonucleoside-diphosphate reductase beta chain: QNK12_02035, QNK12_11935.
6) dCDP <=> dCTP. ATP + dCDP <=> ADP + dCTP (R02326, EC 2.7.4.6). Catalysed by nucleoside-diphosphate kinase: ndk.
7) New starting compound: UDP => dUDP. Reaction R02018 (QNK12_02025, QNK12_02035, QNK12_11935), as in step 1 of module M00938.
8) dUDP <=> dUTP. Reaction R02331 (ndk), as in step 2 of module M00938.

[De novo pyrimidine biosynthesis, glutamine (+ PRPP) => UMP (module M00051, partly present)]
1) L-Glutamine => Carbamoyl phosphate. 2 ATP + L-Glutamine + HCO3- + H2O <=> 2 ADP + Orthophosphate + L-Glutamate + Carbamoyl phosphate (R00575, EC 6.3.5.5). Catalysed by carbamoyl-phosphate synthase large subunit: carB (QNK12_05100), carB (QNK12_08775); carbamoyl-phosphate synthase small subunit: QNK12_05095, QNK12_08770.
2) Carbamoyl phosphate => N-Carbamoyl-L-aspartate. Carbamoyl phosphate + L-Aspartate <=> Orthophosphate + N-Carbamoyl-L-aspartate (R01397, EC 2.1.3.2). Catalysed by aspartate carbamoyltransferase catalytic subunit: QNK12_08760.
3) N-Carbamoyl-L-aspartate <=> (S)-Dihydroorotate. (S)-Dihydroorotate + H2O <=> N-Carbamoyl-L-aspartate (R01993, EC 3.5.2.3). Catalysed by dihydroorotase: QNK12_08765, QNK12_28380.
4) (S)-Dihydroorotate <=> Orotate. (S)-Dihydroorotate + NAD+ <=> Orotate + H+ + NADH (R01869, EC 1.3.1.14). Catalysed by dihydroorotate dehydrogenase (NAD+) catalytic subunit: QNK12_08785.
5) Orotate + 5-Phospho-alpha-D-ribose 1-diphosphate <=> Orotidine 5'-phosphate. Orotidine 5'-phosphate + Diphosphate <=> Orotate + 5-Phospho-alpha-D-ribose 1-diphosphate (R01870, EC 2.4.2.10). Catalysed by orotate phosphoribosyltransferase: pyrE (QNK12_08795).
6) Orotidine 5'-phosphate => UMP. Orotidine 5'-phosphate <=> UMP + CO2 (R00965, EC 4.1.1.23). Catalysed by orotidine-5'-phosphate decarboxylase: pyrF (QNK12_08790).

[Further reactions]
  (Z)-3-Ureidoacrylate peracid => (Z)-3-Peroxyaminoacrylate. (Z)-3-Ureidoacrylate peracid + H2O <=> (Z)-3-Peroxyaminoacrylate + Carbamate (R09947, EC 3.5.1.110). Catalysed by ureidoacrylate peracid hydrolase: QNK12_07430.
  Uracil => UMP. UMP + Diphosphate <=> Uracil + 5-Phospho-alpha-D-ribose 1-diphosphate (R00966, EC 2.4.2.9). Catalysed by uracil phosphoribosyltransferase: upp (QNK12_30275); pyrimidine operon attenuation protein / uracil phosphoribosyltransferase: pyrR (QNK12_08750).
  UMP => Uridine. UMP + H2O <=> Uridine + Orthophosphate (R00963, EC 3.1.3.5). Catalysed by 2',3'-cyclic-nucleotide 2'-phosphodiesterase / 3'-nucleotidase / 5'-nucleotidase: QNK12_27040.
  Uridine => UMP. ATP + Uridine <=> ADP + UMP (R00964, EC 2.7.1.48). Catalysed by uridine kinase: udk (QNK12_23515).
  Uracil <=> Pseudouridine 5'-phosphate. Uracil + D-Ribose 5-phosphate <=> Pseudouridine 5'-phosphate + H2O (R01055, EC 4.2.1.70). Catalysed by pseudouridylate synthase: QNK12_10535.
  Uridine => UMP. UTP + Uridine <=> UDP + UMP (R00967). Catalysed by uridine kinase: udk.
  Uridine => UMP. GTP + Uridine <=> GDP + UMP (R00968, EC 2.7.1.48). Catalysed by uridine kinase: udk.
  Uridine => UMP. ITP + Uridine <=> IDP + UMP (R00970). Catalysed by uridine kinase: udk.
  Uridine <=> Uracil. Uridine + Orthophosphate <=> Uracil + alpha-D-Ribose 1-phosphate (R01876, EC 2.4.2.2, 2.4.2.3). Catalysed by pyrimidine-nucleoside phosphorylase: QNK12_22405; uridine phosphorylase: QNK12_20065.
  Uridine => UMP. dGTP + Uridine <=> dGDP + UMP (R01880). Catalysed by uridine kinase: udk.
  Uridine => UMP. dTTP + Uridine <=> dTDP + UMP (R02097). Catalysed by uridine kinase: udk.
  Uridine => UMP. dCTP + Uridine <=> dCDP + UMP (R02327). Catalysed by uridine kinase: udk.
  Uridine => UMP. dUTP + Uridine <=> dUDP + UMP (R02332). Catalysed by uridine kinase: udk.
  dUMP => dUDP. ATP + dUMP <=> ADP + dUDP (R02098, EC 2.7.4.9). Catalysed by dTMP kinase: tmk.
  dUMP => Deoxyuridine. dUMP + H2O <=> Deoxyuridine + Orthophosphate (R02102, EC 3.1.3.5). Catalysed by 2',3'-cyclic-nucleotide 2'-phosphodiesterase / 3'-nucleotidase / 5'-nucleotidase: QNK12_27040.
  Deoxyuridine => dUMP. ATP + Deoxyuridine <=> ADP + dUMP (R02099, EC 2.7.1.21). Catalysed by thymidine kinase: QNK12_30335.
  Deoxyuridine <=> Uracil. Deoxyuridine + Orthophosphate <=> Uracil + 2-Deoxy-D-ribose 1-phosphate (R02484, EC 2.4.2.2, 2.4.2.3). Catalysed by pyrimidine-nucleoside phosphorylase: QNK12_22405; uridine phosphorylase: QNK12_20065.
  dTMP => Thymidine. dTMP + H2O <=> Thymidine + Orthophosphate (R01569, EC 3.1.3.5). Catalysed by 2',3'-cyclic-nucleotide 2'-phosphodiesterase / 3'-nucleotidase / 5'-nucleotidase: QNK12_27040.
  Thymidine => dTMP. ATP + Thymidine <=> ADP + dTMP (R01567, EC 2.7.1.21). Catalysed by thymidine kinase: QNK12_30335.
  Thymidine <=> Thymine + 2-Deoxy-D-ribose 1-phosphate. Thymidine + Orthophosphate <=> Thymine + 2-Deoxy-D-ribose 1-phosphate (R01570, EC 2.4.2.2). Catalysed by pyrimidine-nucleoside phosphorylase: QNK12_22405.
  Ureidoacrylate => Aminoacrylate + Carbamate. Ureidoacrylate + H2O <=> Aminoacrylate + Carbamate (R09980, EC 3.5.1.110). Catalysed by ureidoacrylate peracid hydrolase: QNK12_07430.
  Cytosine <=> Cytidine. Cytidine + Orthophosphate <=> Cytosine + alpha-D-Ribose 1-phosphate (R02296, EC 2.4.2.2). Catalysed by pyrimidine-nucleoside phosphorylase: QNK12_22405.
  Cytidine => CMP. ATP + Cytidine <=> ADP + CMP (R00513, EC 2.7.1.48). Catalysed by uridine kinase: udk.
  CMP => Cytidine. CMP + H2O <=> Cytidine + Orthophosphate (R00511, EC 3.1.3.5). Catalysed by 2',3'-cyclic-nucleotide 2'-phosphodiesterase / 3'-nucleotidase / 5'-nucleotidase: QNK12_27040.
  Cytidine => CMP. UTP + Cytidine <=> UDP + CMP (R00516). Catalysed by uridine kinase: udk.
  CMP <=> CDP. ATP + CMP <=> ADP + CDP (R00512, EC 2.7.4.25). Catalysed by CMP/dCMP kinase: cmk (QNK12_22160).
  dCMP => dUMP. dCMP + H2O <=> dUMP + Ammonia (R01663, EC 3.5.4.12). Catalysed by dCMP deaminase: QNK12_23385.
  dCMP => Deoxycytidine. dCMP + H2O <=> Deoxycytidine + Orthophosphate (R01664, EC 3.1.3.5). Catalysed by 2',3'-cyclic-nucleotide 2'-phosphodiesterase / 3'-nucleotidase / 5'-nucleotidase: QNK12_27040.
  dCMP <=> dCDP. ATP + dCMP <=> ADP + dCDP (R01665, EC 2.7.4.25). Catalysed by CMP/dCMP kinase: cmk.
  2'-Deoxy-5-hydroxymethylcytidine-5'-diphosphate => 2'-Deoxy-5-hydroxymethylcytidine-5'-triphosphate. 2'-Deoxy-5-hydroxymethylcytidine-5'-diphosphate + ATP <=> 2'-Deoxy-5-hydroxymethylcytidine-5'-triphosphate + ADP (R00139, EC 2.7.4.6). Catalysed by nucleoside-diphosphate kinase: ndk.
  Deoxycytidine => Deoxyuridine. Deoxycytidine + H2O <=> Deoxyuridine + Ammonia (R02485, EC 3.5.4.5). Catalysed by cytidine deaminase: QNK12_23235.
  Cytidine => CMP. GTP + Cytidine <=> GDP + CMP (R00517, EC 2.7.1.48). Catalysed by uridine kinase: udk.
  Cytidine => CMP. dATP + Cytidine <=> dADP + CMP (R01548). Catalysed by uridine kinase: udk.
  Cytidine => Uridine. Cytidine + H2O <=> Uridine + Ammonia (R01878, EC 3.5.4.5). Catalysed by cytidine deaminase: QNK12_23235.
  Cytidine => CMP. dGTP + Cytidine <=> dGDP + CMP (R02091). Catalysed by uridine kinase: udk.
  Cytidine => CMP. dCTP + Cytidine <=> dCDP + CMP (R02371). Catalysed by uridine kinase: udk.
  Cytidine => CMP. dUTP + Cytidine <=> dUDP + CMP (R02372). Catalysed by uridine kinase: udk.
  2',3'-Cyclic UMP => 3'-UMP. 2',3'-Cyclic UMP + H2O <=> 3'-UMP (R03538, EC 3.1.4.16). Catalysed by 2',3'-cyclic-nucleotide 2'-phosphodiesterase / 3'-nucleotidase: QNK12_05720, QNK12_27650; 2',3'-cyclic-nucleotide 2'-phosphodiesterase / 3'-nucleotidase / 5'-nucleotidase: QNK12_27040; 2',3'-cyclic-nucleotide 2'-phosphodiesterase: QNK12_09300.
  3'-UMP => Uridine. 3'-UMP + H2O <=> Uridine + Orthophosphate (R01877, EC 3.1.3.6). Catalysed by 2',3'-cyclic-nucleotide 2'-phosphodiesterase / 3'-nucleotidase: QNK12_05720, QNK12_27650; 2',3'-cyclic-nucleotide 2'-phosphodiesterase / 3'-nucleotidase / 5'-nucleotidase: QNK12_27040.
  2',3'-Cyclic CMP => 3'-CMP. 2',3'-Cyclic CMP + H2O <=> 3'-CMP (R03929, EC 3.1.4.16). Catalysed by 2',3'-cyclic-nucleotide 2'-phosphodiesterase / 3'-nucleotidase: QNK12_05720, QNK12_27650; 2',3'-cyclic-nucleotide 2'-phosphodiesterase / 3'-nucleotidase / 5'-nucleotidase: QNK12_27040; 2',3'-cyclic-nucleotide 2'-phosphodiesterase: QNK12_09300.
  3'-CMP => Cytidine. 3'-CMP + H2O <=> Cytidine + Orthophosphate (R02370, EC 3.1.3.6). Catalysed by 2',3'-cyclic-nucleotide 2'-phosphodiesterase / 3'-nucleotidase: QNK12_05720, QNK12_27650; 2',3'-cyclic-nucleotide 2'-phosphodiesterase / 3'-nucleotidase / 5'-nucleotidase: QNK12_27040.

[Modules complete in this genome]
  Pyrimidine degradation, uracil => beta-alanine, thymine => 3-aminoisobutanoate (M00046)
  Pyrimidine ribonucleotide biosynthesis, UMP => UDP/UTP,CDP/CTP (M00052)
  Deoxyribonucleotide biosynthesis, ADP/GDP/CDP/UDP => dATP/dGTP/dCTP/dUTP (M00053)
  Pyrimidine deoxyribonucleotide biosynthesis, UDP => dTTP (M00938)
